# Cellular respiration > oxidative phosphorylation > NADH dehydrogenase complex > non-core modules > component NDUFC2

Organism: Musa acuminata
Source: MapMan bin assignment (PLAZA 5.0)

Genes assigned to this bin (4):
Ma09_g11030, Ma08_g03440, Ma09_g25540, Ma09_g11020

Identifier: 2.4.1.4.7
Parent bin: Cellular respiration > oxidative phosphorylation > NADH dehydrogenase complex > non-core modules
